Peptidoglycan biosynthesis in Cupriavidus alkaliphilus

Class: Cell wall biogenesis. Proteins placed by automatic annotation (unreviewed entries).

Member: D-alanine--D-alanine ligase (EC 6.3.2.4). Genes: ddl (FHX61_000032, A0A1C3TUF8)
  2 D-alanine + ATP = D-alanyl-D-alanine + ADP + phosphate + H(+) [RHEA:11224]
Member: UDP-N-acetylmuramate dehydrogenase (EC 1.3.1.98). Genes: murB (FHX61_000229, A0A7W4V5V8)
  UDP-N-acetyl-alpha-D-muramate + NADP(+) = UDP-N-acetyl-3-O-(1-carboxyvinyl)-alpha-D-glucosamine + NADPH + H(+) [RHEA:12248]
Member: glutamate racemase (EC 5.1.1.3). Genes: murI (FHX61_000819, A0A7W4V839)
  L-glutamate = D-glutamate [RHEA:12813]
Member: UDP-N-acetylmuramoyl-L-alanine--D-glutamate ligase (EC 6.3.2.9). Genes: murD (FHX61_000028, A0A7W4YPJ4)
  UDP-N-acetyl-alpha-D-muramoyl-L-alanine + D-glutamate + ATP = UDP-N-acetyl-alpha-D-muramoyl-L-alanyl-D-glutamate + ADP + phosphate + H(+) [RHEA:16429]
Member: UDP-N-acetylglucosamine 1-carboxyvinyltransferase (EC 2.5.1.7). Genes: murA (FHX61_005174, A0A1C3W5U0)
  phosphoenolpyruvate + UDP-N-acetyl-alpha-D-glucosamine = UDP-N-acetyl-3-O-(1-carboxyvinyl)-alpha-D-glucosamine + phosphate [RHEA:18681]
Member: UDP-N-acetylmuramate--L-alanine ligase (EC 6.3.2.8). Genes: murC (FHX61_000031, A0A1C3TUA4)
  UDP-N-acetyl-alpha-D-muramate + L-alanine + ATP = UDP-N-acetyl-alpha-D-muramoyl-L-alanine + ADP + phosphate + H(+) [RHEA:23372]
Member: UDP-N-acetylmuramoyl-L-alanyl-D-glutamate--2,6-diaminopimelate ligase (EC 6.3.2.13). Genes: murE (FHX61_000025, A0A7W4V694)
  UDP-N-acetyl-alpha-D-muramoyl-L-alanyl-D-glutamate + meso-2,6-diaminopimelate + ATP = UDP-N-acetyl-alpha-D-muramoyl-L-alanyl-gamma-D-glutamyl-meso-2,6-diaminopimelate + ADP + phosphate + H(+) [RHEA:23676]
Member: peptidoglycan glycosyltransferase (EC 2.4.99.28). Genes: ftsW (FHX61_000029, A0A1C3TUE0), mtgA (FHX61_000131, A0A7W4V6V2), FHX61_002049 (A0A7W4V969), FHX61_004822 (A0A7W4VEK0), FHX61_005197 (A0A7W4VF65), FHX61_001578 (A0A7W4YPN4), FHX61_001891 (A0A7W4YQ88)
  [GlcNAc-(1->4)-Mur2Ac(oyl-L-Ala-gamma-D-Glu-L-Lys-D-Ala-D-Ala)](n)-di-trans,octa-cis-undecaprenyl diphosphate + beta-D-GlcNAc-(1->4)-Mur2Ac(oyl-L-Ala-gamma-D-Glu-L-Lys-D-Ala-D-Ala)-di-trans,octa-cis-undecaprenyl diphosphate = [GlcNAc-(1->4)-Mur2Ac(oyl-L-Ala-gamma-D-Glu-L-Lys-D-Ala-D-Ala)](n+1)-di-trans,octa-cis-undecaprenyl diphosphate + di-trans,octa-cis-undecaprenyl diphosphate + H(+) [RHEA:23708]
Member: UDP-N-acetylmuramoyl-tripeptide--D-alanyl-D-alanine ligase (EC 6.3.2.10). Genes: murF (FHX61_000026, A0A7W4V6N4)
  D-alanyl-D-alanine + UDP-N-acetyl-alpha-D-muramoyl-L-alanyl-gamma-D-glutamyl-meso-2,6-diaminopimelate + ATP = UDP-N-acetyl-alpha-D-muramoyl-L-alanyl-gamma-D-glutamyl-meso-2,6-diaminopimeloyl-D-alanyl-D-alanine + ADP + phosphate + H(+) [RHEA:28374]
Member: phospho-N-acetylmuramoyl-pentapeptide-transferase (EC 2.7.8.13). Genes: mraY (FHX61_000027, A0A1C3TUJ0)
  UDP-N-acetyl-alpha-D-muramoyl-L-alanyl-gamma-D-glutamyl-meso-2,6-diaminopimeloyl-D-alanyl-D-alanine + di-trans,octa-cis-undecaprenyl phosphate = di-trans,octa-cis-undecaprenyl diphospho-N-acetyl-alpha-D-muramoyl-L-alanyl-D-glutamyl-meso-2,6-diaminopimeloyl-D-alanyl-D-alanine + UMP [RHEA:28386]
Member: undecaprenyldiphospho-muramoylpentapeptide beta-N-acetylglucosaminyltransferase (EC 2.4.1.227). Genes: murG (FHX61_000030, A0A7W4YP35)
  di-trans,octa-cis-undecaprenyl diphospho-N-acetyl-alpha-D-muramoyl-L-alanyl-D-glutamyl-meso-2,6-diaminopimeloyl-D-alanyl-D-alanine + UDP-N-acetyl-alpha-D-glucosamine = di-trans,octa-cis-undecaprenyl diphospho-[N-acetyl-alpha-D-glucosaminyl-(1->4)]-N-acetyl-alpha-D-muramoyl-L-alanyl-D-glutamyl-meso-2,6-diaminopimeloyl-D-alanyl-D-alanine + UDP + H(+) [RHEA:31227]
Other members. Genes: ftsI (FHX61_000024, A0A1C3TU89), FHX61_003409 (A0A7W4VBW4), FHX61_005701 (A0A7W4VG56), murJ (FHX61_000224, A0A7W4YNP1), mrdA (FHX61_004998, A0A7W4YSX7), mrdB (FHX61_004999, A0A7W4YUI4)
